Pfuscoglaucum (Penicillium-GEMs): superpathway of allantoin degradation in yeast
Organism: Penicillium fuscoglaucum
5 reactions and 5 genes.
The model file names no subsystems; reactions are grouped by the subsystem or pathway that their identifiers have in BiGG, VMH, KEGG or MetaCyc, so a group may be only a fragment of its pathway.

1. no name ENZRXN-1427 (ALLANTOINASE-RXN)
   (S)-(+)-allantoin + H2O => allantoate + H+  (CCO-CYTOSOL)
   Genes: PfusFM041S007-2g01933

2. no name ENZRXN3O-1240 (ALLANTOICASE-RXN)
   H2O + allantoate => S-ureidoglycolate + urea  (CCO-CYTOSOL)
   Genes: PfusFM041S020-2g04257

3. no name ENZRXN-14398 (UREIDOGLYCOLATE-LYASE-RXN)
   S-ureidoglycolate => glyoxylate + urea  (CCO-CYTOSOL)
   Genes: PfusFM041S097-1g11177

4. no name ENZRXN3O-319 (UREA-CARBOXYLASE-RXN)
   CO2 + urea + H2O + ATP => 2 H+ + urea-1-carboxylate + ADP + phosphate  (CCO-CYTOSOL)
   Genes: PfusFM041S122-1g12182

5. no name ENZRXN3O-933 (ALLOPHANATE-HYDROLASE-RXN)
   H2O + urea-1-carboxylate + 3 H+ => 2 CO2 + 2 ammonium  (CCO-CYTOSOL)
   Genes: PfusFM041S105-2g11525

Genes: PfusFM041S105-2g11525, PfusFM041S020-2g04257, PfusFM041S122-1g12182, PfusFM041S097-1g11177, PfusFM041S007-2g01933